Heme biosynthesis in Occallatibacter riparius DSM 25168

Genome GCF_025264625.1 (Acidobacteriota); 11 of 14 orthologous groups present.

- GlnS, Glutamyl-tRNA synthetase (COG0008; EC 6.1.1.17): MOP44_RS03740 (WP_260794569.1, 309 aa), MOP44_RS11855 (WP_260796243.1, 510 aa), MOP44_RS11865 (WP_260796245.1, 576 aa)
  tRNA(Glu) + L-glutamate + ATP = L-glutamyl-tRNA(Glu) + AMP + diphosphate
- HemA, Glutamyl-tRNA reductase (COG0373; EC 1.2.1.70): MOP44_RS17855 (WP_260791606.1, 452 aa)
  (S)-4-amino-5-oxopentanoate + tRNA(Glu) + NADP(+) = L-glutamyl-tRNA(Glu) + NADPH + H(+)
- HemL, Glutamate-1-semialdehyde aminotransferase (COG0001; EC 5.4.3.8): MOP44_RS02925 (WP_260794403.1, 439 aa), MOP44_RS17170 (WP_260791472.1, 491 aa)
  (S)-4-amino-5-oxopentanoate = 5-aminolevulinate
- HemB, Delta-aminolevulinic acid dehydratase (porphobilinogen synthase) (COG0113; EC 4.2.1.24): MOP44_RS09670 (WP_260795832.1, 328 aa)
  2 5-aminolevulinate = porphobilinogen + 2 H2O + H(+)
- HemC, Porphobilinogen deaminase (COG0181; EC 2.5.1.61): MOP44_RS17860 (WP_260791607.1, 313 aa)
  4 porphobilinogen + H2O = hydroxymethylbilane + 4 NH4(+)
- HemD, Uroporphyrinogen-III synthase (COG1587; EC 4.2.1.75): MOP44_RS13445 (WP_260796551.1, 560 aa), MOP44_RS17865 (WP_260791608.1, 258 aa)
  hydroxymethylbilane = uroporphyrinogen III + H2O
- HemE, Uroporphyrinogen-III decarboxylase (COG0407; EC 4.1.1.37): MOP44_RS18535 (WP_260791736.1, 360 aa)
  uroporphyrinogen III + 4 H(+) = coproporphyrinogen III + 4 CO2
- HemN, Coproporphyrinogen III oxidase, SAM-dependent (COG0635; EC 1.3.98.3): MOP44_RS12205 (WP_260796310.1, 403 aa)
  coproporphyrinogen III + 2 S-adenosyl-L-methionine = protoporphyrinogen IX + 2 5'-deoxyadenosine + 2 L-methionine + 2 CO2
- HemY, Protoporphyrinogen IX oxidase (COG1232; EC 1.3.3.4): MOP44_RS07940 (WP_260795471.1, 472 aa), MOP44_RS08245 (WP_260795544.1, 519 aa)
  protoporphyrinogen IX + 3 O2 = protoporphyrin IX + 3 H2O2
- HemH, Protoheme ferro-lyase (ferrochelatase) (COG0276; EC 4.99.1.1): MOP44_RS18540 (WP_260791737.1, 322 aa)
- CysG2, Siroheme synthase (precorrin-2 oxidase/ferrochelatase domain) (COG1648; EC 1.3.1.76): MOP44_RS27330 (WP_260793737.1, 454 aa)
  precorrin-2 + NAD(+) = sirohydrochlorin + NADH + 2 H(+)
Not found in this genome: HemF (COG0408), FldA (COG0716), HemJ (COG1981)
